Organism: Zea mays
Source: MapMan bin assignment (MapMan store resource 537)

Genes assigned to this bin (9):
- LOC103653667 (ETHYLENE INSENSITIVE 3-like 5 protein)
- LOC100285672 (ETHYLENE-INSENSITIVE3-like 1 protein)
- LOC103627330 (ETHYLENE INSENSITIVE 3-like 5 protein)
- LOC100274454 (ETHYLENE INSENSITIVE 3-like 5 protein)
- LOC100285594 (uncharacterized LOC100285594)
- LOC103633580 (protein ETHYLENE-INSENSITIVE 3-like 2)
- LOC100279789 (uncharacterized LOC100279789)
- LOC100216639
- LOC103647946 (protein ETHYLENE-INSENSITIVE 3-like 2)

MapMan bin: RNA biosynthesis > transcriptional regulation > transcription factor (EIL)
Identifier: 15.5.11
Parent bin: RNA biosynthesis > transcriptional regulation
